Organism: Chlamydomonas reinhardtii
Source: MapMan bin assignment (MapMan 3, JGI v5.5)

Genes assigned to this bin (3):
- CHLRE_13g604700v5 (uncharacterized protein)
- CHLRE_11g467850v5 (uncharacterized protein)
- CHLRE_03g182650v5 (uncharacterized protein)

Further genes annotated to more specific terms (13):
CHLRE_02g143000v5 CHLRE_07g325550v5 CHLRE_09g398700v5 CHLRE_03g186200v5 CHLRE_02g095106v5 CHLRE_10g419800v5 CHLRE_06g281250v5 CHLRE_06g291600v5 CHLRE_10g448650v5 CHLRE_12g489050v5 CHLRE_03g162601v5 CHLRE_07g312400v5 CHLRE_02g119600v5

MapMan bin: lipid metabolism > phospholipid synthesis
Identifier: 11.3
Parent bin: lipid metabolism
Child terms with annotated genes: lipid metabolism > phospholipid synthesis > diacylglycerol kinase (3); lipid metabolism > phospholipid synthesis > cyclopropane-fatty-acyl-phospholipid synthase (1); lipid metabolism > phospholipid synthesis > choline kinase;lipid metabolism (1); lipid metabolism > phospholipid synthesis > (S)-coclaurine-N-methyltransferase (1); lipid metabolism > phospholipid synthesis > phosphatidate cytidylyltransferase;lipid metabolism (3); lipid metabolism > phospholipid synthesis > 1-acylglycerol-3-phosphate O-acyltransferase;lipid metabolism (1); lipid metabolism > phospholipid synthesis > phosphatidylserine decarboxylase (1); lipid metabolism > phospholipid synthesis > phosphatidate cytidylyltransferase (1); lipid metabolism > phospholipid synthesis > CDP-diacylglycerol-inositol 3-phosphatidyltransferase (1)
